EMBL GEMs Alicyclobacillus macrosporangiidus CPP55: TCA cycle
Organism: Alicyclobacillus macrosporangiidus CPP55
3 reactions and 5 genes.
The model file names no subsystems; reactions are grouped by the subsystem or pathway that their identifiers have in BiGG, VMH, KEGG or MetaCyc, so a group may be only a fragment of its pathway.

- 2-Oxoglutarate + CoA + H+ + Oxidized ferredoxin => CO2 + Succinyl-CoA + Reduced ferredoxin in the cytosol. 2-oxoglutarate synthase (rev) (EC 1.2.7.3), encoded by WP_029423276.1 and WP_029423277.1.
- ATP + Bicarbonate + Pyruvate => ADP + H+ + Oxaloacetate + Phosphate in the cytosol. Pyruvate carboxylase (EC 6.4.1.1), encoded by WP_029420628.1 or WP_081841511.1.
- NAD+ + Dihydrolipoamide => H+ + NADH + Lipoamide in the cytosol. Pyruvate dehydrogenase (dihydrolipoamide dehydrogenase) reversible (EC 1.8.1.4), encoded by WP_029422672.1.

Genes: WP_029423276.1, WP_029423277.1, WP_029420628.1, WP_081841511.1, WP_029422672.1